L-histidine biosynthesis in Spirosoma fluviale

Class: Amino-acid biosynthesis. Proteins placed by automatic annotation (unreviewed entries).

Sub-pathway: L-histidine from 5-phospho-alpha-D-ribose 1-diphosphate
Step 1 of 9: ATP phosphoribosyltransferase (EC 2.4.2.17). Genes: hisG (SAMN06269250_1832, A0A286FEA1)
  1-(5-phospho-beta-D-ribosyl)-ATP + diphosphate = 5-phospho-alpha-D-ribose 1-diphosphate + ATP [RHEA:18473]
Step 3 of 9: phosphoribosyl-AMP cyclohydrolase (EC 3.5.4.19); phosphoribosyl-ATP diphosphatase (EC 3.6.1.31). Genes: hisI (SAMN06269250_5388, A0A286GM71)
  1-(5-phospho-beta-D-ribosyl)-5'-AMP + H2O = 1-(5-phospho-beta-D-ribosyl)-5-[(5-phospho-beta-D-ribosylamino)methylideneamino]imidazole-4-carboxamide [RHEA:20049]
  1-(5-phospho-beta-D-ribosyl)-ATP + H2O = 1-(5-phospho-beta-D-ribosyl)-5'-AMP + diphosphate + H(+) [RHEA:22828]
Step 4 of 9: 1-(5-phosphoribosyl)-5-[(5-phosphoribosylamino)methylideneamino]imidazole-4-carboxamide isomerase (EC 5.3.1.16). Genes: hisA (SAMN06269250_4968, A0A286GL15)
  1-(5-phospho-beta-D-ribosyl)-5-[(5-phospho-beta-D-ribosylamino)methylideneamino]imidazole-4-carboxamide = 5-[(5-phospho-1-deoxy-D-ribulos-1-ylimino)methylamino]-1-(5-phospho-beta-D-ribosyl)imidazole-4-carboxamide [RHEA:15469]
Step 5 of 9: imidazole glycerol-phosphate synthase (EC 4.3.2.10). Genes: SAMN06269250_1729 (A0A286FDE3), hisF (SAMN06269250_4970, A0A286GJR3)
  5-[(5-phospho-1-deoxy-D-ribulos-1-ylimino)methylamino]-1-(5-phospho-beta-D-ribosyl)imidazole-4-carboxamide + L-glutamine = D-erythro-1-(imidazol-4-yl)glycerol 3-phosphate + 5-amino-1-(5-phospho-beta-D-ribosyl)imidazole-4-carboxamide + L-glutamate + H(+) [RHEA:24793]
Step 5 of 9: imidazole glycerol-phosphate synthase (EC 4.3.2.10); glutaminase (EC 3.5.1.2). Genes: hisH (SAMN06269250_1728, A0A286FDF4), hisH (SAMN06269250_4967, A0A286GJS7)
  5-[(5-phospho-1-deoxy-D-ribulos-1-ylimino)methylamino]-1-(5-phospho-beta-D-ribosyl)imidazole-4-carboxamide + L-glutamine = D-erythro-1-(imidazol-4-yl)glycerol 3-phosphate + 5-amino-1-(5-phospho-beta-D-ribosyl)imidazole-4-carboxamide + L-glutamate + H(+) [RHEA:24793]
  L-glutamine + H2O = L-glutamate + NH4(+) [RHEA:15889]
Step 6 of 9: imidazoleglycerol-phosphate dehydratase (EC 4.2.1.19); histidinol-phosphatase (EC 3.1.3.15). Genes: hisB (SAMN06269250_4571, A0A286GDV0)
  D-erythro-1-(imidazol-4-yl)glycerol 3-phosphate = 3-(imidazol-4-yl)-2-oxopropyl phosphate + H2O [RHEA:11040]
  L-histidinol phosphate + H2O = L-histidinol + phosphate [RHEA:14465]
Step 7 of 9: histidinol-phosphate transaminase (EC 2.6.1.9). Genes: hisC (SAMN06269250_1847, A0A286FEG3)
  L-histidinol phosphate + 2-oxoglutarate = 3-(imidazol-4-yl)-2-oxopropyl phosphate + L-glutamate [RHEA:23744]
Step 9 of 9: histidinol dehydrogenase (EC 1.1.1.23). Genes: hisD (SAMN06269250_1833, A0A286FF02)
  L-histidinol + 2 NAD(+) + H2O = L-histidine + 2 NADH + 3 H(+) [RHEA:20641]
